Organism: Eucalyptus grandis
Source: MapMan bin assignment (PLAZA 5.0)

Arginine decarboxylase (1):
LOC104453387

Agmatine iminohydrolase (1):
LOC104421171

N-carbamoylputrescine amidohydrolase (1):
- LOC104421305 (N-carbamoylputrescine amidase)

MapMan bin: Polyamine metabolism > putrescine biosynthesis > plastidial/nuclear pathway
Identifier: 8.1.1
Parent bin: Polyamine metabolism > putrescine biosynthesis
Child terms with annotated genes: Polyamine metabolism > putrescine biosynthesis > plastidial/nuclear pathway > arginine decarboxylase (1); Polyamine metabolism > putrescine biosynthesis > plastidial/nuclear pathway > agmatine iminohydrolase (1); Polyamine metabolism > putrescine biosynthesis > plastidial/nuclear pathway > N-carbamoylputrescine amidohydrolase (1)
